Prephenate biosynthesis in Halomonas organivorans

Class: Metabolic intermediate biosynthesis. Proteins placed by automatic annotation (unreviewed entries).

Sub-pathway: prephenate from chorismate
Step 1 of 1: chorismate mutase (EC 5.4.99.5); prephenate dehydratase (EC 4.2.1.51). Genes: FHR96_002946 (A0A7W5BZI0)
  chorismate = prephenate [RHEA:13897]
  prephenate + H(+) = 3-phenylpyruvate + CO2 + H2O [RHEA:21648]
